One subsystem of EMBL GEMs Thermoanaerobacter wiegelii Rt8 B1, a genome-scale metabolic model of Thermoanaerobacter wiegelii Rt8 B1: 7 reactions and 11 genes.
The model file names no subsystems; reactions are grouped by the subsystem or pathway that their identifiers have in BiGG, VMH, KEGG or MetaCyc, so a group may be only a fragment of its pathway.

1. Glycine hydroxymethyltransferase, reversible, EC 2.1.2.1
   L-Serine + 5,6,7,8-Tetrahydrofolate <=> Glycine + H2O + 5,10-Methylenetetrahydrofolate  (cytosol)
   Genes: WP_014063336.1

2. Glycine C-acetyltransferase, EC 2.3.1.37
   Acetyl-CoA + Glycine <=> L-2-Amino-3-oxobutanoate + CoA  (cytosol)
   Genes: WP_014063525.1

3. Glycerate kinase, EC 2.7.1.31
   ATP + (R)-Glycerate => D-Glycerate 2-phosphate + ADP + H+  (cytosol)
   Genes: WP_014063017.1

4. Phosphoglycerate dehydrogenase, EC 1.1.1.95
   3-Phospho-D-glycerate + NAD+ => 3-Phosphohydroxypyruvate + H+ + NADH  (cytosol)
   Genes: WP_003868993.1 or WP_014063114.1 or WP_014063250.1 or WP_014063254.1 or WP_014063714.1

5. Phosphoserine transaminase, EC 2.6.1.52
   3-Phosphohydroxypyruvate + L-Glutamate => 2-Oxoglutarate + O-Phospho-L-serine  (cytosol)

6. L-serine deaminase, EC 4.3.1.19
   L-Serine => Ammonium + Pyruvate  (cytosol)
   Genes: WP_003869464.1 and WP_014062721.1

7. L-threonine dehydrogenase, EC 1.1.1.103
   NAD+ + L-Threonine => L-2-Amino-3-oxobutanoate + H+ + NADH  (cytosol)
   Genes: WP_081621998.1

Genes: WP_014063336.1, WP_014063525.1, WP_014063017.1, WP_003868993.1, WP_014063114.1, WP_014063250.1, WP_014063254.1, WP_014063714.1, WP_003869464.1, WP_014062721.1, WP_081621998.1

Subsystem: Glycine and Serine Metabolism